# RNA biosynthesis > transcriptional regulation > transcription factor (BZR)

Organism: Panicum hallii
Source: MapMan bin assignment (PLAZA 5.0)

Genes assigned to this bin (6):
Pahal.1G023800 Pahal.2G425900 Pahal.5G495100 Pahal.4G114900 Pahal.5G513900 Pahal.1G099800

Identifier: 15.5.37
Parent bin: RNA biosynthesis > transcriptional regulation
